Organism: Methylotuvimicrobium alcaliphilum 20Z. Proteins placed by automatic annotation (unreviewed entries).

Other members. Genes: lspA (MEALZ_3582, G4SWL4)

Pathway: lipoprotein biosynthesis (signal peptide cleavage) (protein modification) in Methylotuvimicrobium alcaliphilum 20Z.
